AMP biosynthesis via salvage pathway in Vreelandella nigrificans

Class: Purine metabolism. Proteins placed by automatic annotation (unreviewed entries).

Sub-pathway: AMP from ADP
Step 1 of 1: adenylate kinase (EC 2.7.4.3). Genes: adk (CPA45_15655, A0A2A4HK60)
  AMP + ATP = 2 ADP [RHEA:12973]

Sub-pathway: AMP from adenine
Step 1 of 1: adenine phosphoribosyltransferase (EC 2.4.2.7). Genes: apt (CPA45_14765, A0A2A4HHL2)
  AMP + diphosphate = 5-phospho-alpha-D-ribose 1-diphosphate + adenine [RHEA:16609]
